L-serine biosynthesis in Terriglobus roseus

Class: Amino-acid biosynthesis. Proteins placed by automatic annotation (unreviewed entries).

Sub-pathway: L-serine from 3-phospho-D-glycerate
Step 1 of 3: phosphoglycerate dehydrogenase (EC 1.1.1.95); 2-oxoglutarate reductase (EC 1.1.1.399). Genes: SAMN05444167_2911 (A0A1G7MV11)
  (2R)-3-phosphoglycerate + NAD(+) = 3-phosphooxypyruvate + NADH + H(+) [RHEA:12641]
  (R)-2-hydroxyglutarate + NAD(+) = 2-oxoglutarate + NADH + H(+) [RHEA:49612]
